tRNA modification in Ruminiclostridium cellulolyticum H10

Genome GCF_000022065.1 (Clostridia); 36 of 67 orthologous groups present.

- DusA, tRNA-dihydrouridine synthase (COG0042; EC 1.3.1.91): CCEL_RS05295 (WP_015924570.1, 311 aa), CCEL_RS14820 (WP_015926303.1, 320 aa)
- MiaA, tRNA A37 N6-isopentenylltransferase MiaA (COG0324; EC 2.5.1.75): CCEL_RS08550 (WP_015925161.1, 308 aa)
- MiaB, tRNA A37 methylthiotransferase MiaB (COG0621; EC 2.8.4.3): CCEL_RS03450 (WP_015924227.1, 446 aa), CCEL_RS05250 (WP_015924563.1, 416 aa), CCEL_RS08570 (WP_015925165.1, 478 aa), CCEL_RS11330 (WP_015925675.1, 454 aa)
- TsaB, tRNA A37 threonylcarbamoyladenosine modification protein TsaB (COG1214): CCEL_RS04070 (WP_015924340.1, 236 aa)
- TsaC, tRNA A37 threonylcarbamoyladenosine synthetase subunit TsaC/SUA5/YrdC (COG0009; EC 2.7.7.87): CCEL_RS01285 (WP_012634709.1, 359 aa)
- TsaD, tRNA A37 threonylcarbamoyltransferase TsaD (COG0533; EC 2.3.1.234): CCEL_RS04140 (WP_015924354.1, 342 aa)
- TsaE, tRNA A37 threonylcarbamoyladenosine biosynthesis protein TsaE (COG0802): CCEL_RS04065 (WP_015924339.1, 150 aa)
- TcdA, tRNA A37 threonylcarbamoyladenosine dehydratase (COG1179): CCEL_RS02780 (WP_015924104.1, 254 aa), CCEL_RS04450 (WP_015924408.1, 257 aa)
- TrmB, tRNA G46 N7-methylase TrmB (COG0220; EC 2.1.1.33): CCEL_RS05755 (WP_015924660.1, 236 aa)
- TrmD, tRNA G37 N-methylase TrmD (COG0336; EC 2.1.1.228): CCEL_RS03625 (WP_015924259.1, 233 aa)
- MnmA, tRNA U34 2-thiouridine synthase MnmA/TrmU, contains the PP-loop ATPase domain (COG0482; EC 2.8.1.13): CCEL_RS09770 (WP_015925382.1, 359 aa)
- MnmE, tRNA U34 5-carboxymethylaminomethyl modifying GTPase MnmE/TrmE (COG0486): CCEL_RS17520 (WP_015926825.1, 460 aa)
- MnmG, tRNA U34 5-carboxymethylaminomethyl modifying enzyme MnmG/GidA (COG0445): CCEL_RS17515 (WP_015926824.1, 627 aa)
- PcnB, tRNA nucleotidyltransferase/poly(A) polymerase (COG0617; EC 2.7.7.72): CCEL_RS11605 (WP_015925724.1, 448 aa)
- QueA, S-adenosylmethionine:tRNA-ribosyltransferase-isomerase (queuine synthetase) (COG0809; EC 2.4.99.17): CCEL_RS02675 (WP_015924084.1, 340 aa)
- QueG, Epoxyqueuosine reductase QueG (queuosine biosynthesis) (COG1600; EC 1.17.99.6): CCEL_RS06665 (WP_015924829.1, 227 aa)
- Gcd14, tRNA A58 N-methylase Trm61 (COG2519; EC 2.1.1.220): CCEL_RS08785 (WP_015925207.1, 188 aa)
- SpoU, tRNA G18 (ribose-2'-O)-methylase SpoU (COG0566; EC 2.1.1.34): CCEL_RS07245 (WP_015924935.1, 269 aa), CCEL_RS16650 (WP_015926661.1, 315 aa)
- TadA, tRNA(Arg) A34 adenosine deaminase TadA (COG0590; EC 3.5.4.33): CCEL_RS17270 (WP_015926780.1, 152 aa)
- RluF, tRNA(Tyr)-35 pseudouridylate synthase RluF (COG1187): CCEL_RS08795 (WP_015925209.1, 235 aa), CCEL_RS10965 (WP_015925608.1, 245 aa)
- Tgt, Queuine/archaeosine tRNA-ribosyltransferase (COG0343; EC 2.4.2.29): CCEL_RS02680 (WP_015924085.1, 373 aa)
- TilS, tRNA(Ile)-lysidine synthase TilS/MesJ or tRNA-C32 2-thiocytidine synthase TtcA (COG0037; EC 6.3.4.19;EC 2.8.1.-): CCEL_RS00430 (WP_012634537.1, 481 aa), CCEL_RS08225 (WP_015925097.1, 320 aa), CCEL_RS12020 (WP_015925804.1, 368 aa), CCEL_RS17080 (WP_015926745.1, 239 aa)
- TmcAL, tRNA(Met) C34-N4-acetylcytidine synthase TmcAL (COG1323; EC 6.3.4.-): CCEL_RS08945 (WP_015925237.1, 416 aa)
- Trm4, tRNA-C34 or C48 C5-methylase Trm4/Trm9 (COG0144; EC:2.1.1.229;EC 2.1.1.-): CCEL_RS07730 (WP_015925025.1, 449 aa), CCEL_RS10970 (WP_015925609.1, 471 aa)
- TrmA, tRNA/tmRNA/rRNA uracil-C5-methylase, TrmA/RlmC/RlmD family (COG2265; EC 2.1.1.35;EC 2.1.1.189;EC 2.1.1.190): CCEL_RS14425 (WP_015926230.1, 460 aa)
- TrmFO, Folate-dependent tRNA-U54 methylase TrmFO/GidA (COG1206; EC 2.1.1.74): CCEL_RS10390 (WP_015925503.1, 436 aa)
- Dcm, tRNA-C38 C5-methylase DNMT2/TRDMT1 (COG0270; EC 2.1.1.204): CCEL_RS12900 (WP_015925966.1, 338 aa), CCEL_RS14295 (WP_015926206.1, 719 aa), CCEL_RS14420 (WP_015926229.1, 416 aa)
- CmoM, tRNA-U34 5-carboxymethoxyuridine methylase CmoM (COG2227; EC:2.1.1.-): CCEL_RS05285 (WP_015924568.1, 265 aa), CCEL_RS05760 (WP_015924661.1, 241 aa), CCEL_RS14100 (WP_015926168.1, 258 aa)
- TapT, tRNA-U47 aminocarboxypropyltransferase TapT (COG1187; EC:2.5.1.25): CCEL_RS08795 (WP_015925209.1, 235 aa), CCEL_RS10965 (WP_015925608.1, 245 aa)
- TrmK, tRNA-A22 N1-methylase (COG2384; EC 2.1.1.217): CCEL_RS02745 (WP_015924097.1, 231 aa)
- TrmL, tRNA(Leu) C34 or U34 (ribose-2'-O)-methylase TrmL, contains SPOUT domain (COG0219; EC 2.1.1.207): CCEL_RS11510 (WP_015925707.1, 164 aa)
- TrmN6, tRNA1(Val) A37 N6-methylase TrmN6 (COG4123; EC 2.1.1.223): CCEL_RS00815 (WP_041706846.1, 254 aa)
- TrmR, tRNA 5-hydroxyU34 O-methylase TrmR/YrrM (COG4122; EC 2.1.1.-): CCEL_RS07425 (WP_015924969.1, 213 aa)
- Trm14, tRNA-G6 N2-methylase Trm14 (COG0116; EC 2.1.1.256): CCEL_RS12310 (WP_015925848.1, 384 aa)
- TruA, tRNA-U38,U39,U40 pseudouridine synthase TruA (COG0101; EC 5.4.99.12): CCEL_RS04035 (WP_015924333.1, 245 aa)
- TruB, tRNA-U55 pseudouridine synthase TruB (COG0130; EC 5.4.99.25): CCEL_RS02320 (WP_012634904.1, 309 aa)
Not found in this genome: MiaE (COG4445), Bud32 (COG3642), Pcc1 (COG2892), Trm11 (COG1041), MnmC (COG4121), QueC (COG0603), QueD (COG0720), QueE (COG0602), QueFC (COG0780), CCA1 (COG1746), Cgi121 (COG1617), Pus10 (COG1258), SEN2 (COG1676), SelU (COG2603), Tan1 (COG1818), Thg1 (COG4021), TiaS (COG1571), TmcA (COG1444), Trl1 (COG5324), Trm5 (COG2520), Trm7 (COG0293), TrmJ (COG0565), CmoB (COG0500), TrmO (COG1720), TrmY (COG1901), Trm1 (COG1867), Trm10 (COG2419), TruD (COG0585), Tyw1 (COG0731), Tyw3 (COG1590),  (COG2117)
